Secondary metabolism > terpenoids > methylerythritol phosphate pathway > 2-C-methyl-D-erythritol 2,4-cyclodiphosphate synthase
Ostreococcus lucimarinus, MapMan bin assignment (Mercator4 X4, Ensembl Plants 39)

Identifier: 9.1.2.6
Parent bin: Secondary metabolism > terpenoids > methylerythritol phosphate pathway

Genes assigned to this bin (1):
- MCS (2-C-methyl-D-erythritol 2,4-cyclodiphosphate synthase, putative chloroplast precursor (MECPS) (MECDP-synthase) (ISPF))
